Puccinia graminis f. sp. tritici 21-0 haplotype B (Pgt_201_B1)
============================================================

Carbohydrate-active enzymes of this genome, by CAZy family (JGI protein ids).
Taxonomy ID: 626357
Lineage: cellular organisms; Eukaryota; Opisthokonta; Fungi; Dikarya; Basidiomycota; Pucciniomycotina; Pucciniomycetes; Pucciniales; Pucciniaceae; Puccinia; Puccinia graminis; Puccinia graminis f. sp. tritici
PMID: 31699975
Glycoside Hydrolases (GH) in 194 proteins; GlycosylTransferases (GT) in 114 proteins; Polysaccharide Lyases (PL) in 8 proteins; Carbohydrate Esterases (CE) in 33 proteins; Auxiliary Activitys (AA) in 41 proteins; Carbohydrate-Binding Modules (CBM) in 20 proteins

GH2
  9477
  15754
  5144
  15766
  8561
  15733
  9476
  5160
GH3
  1292
  1293
GH5
  10300
  9521
  9526
  11627
  12105
  10298
  15275
  15836
  3200
  13598
  6264
  1357
  9546
  15274
  10294
  7560
  9527
  5284
  1358
  14440
  5716
  10297
  9523
  6230
  6238
  723
  6248
  6482
  10236
  8697
  9524
  10299
  6253
  724
  11632
  5888
  6231
GH7
  8038
  4152
  8037
  8033
  8030
  4146
  8029
  8704
  533
  8028
  8040
  8035
  8031
GH10
  12709
  16077
  15791
  3412
  16083
GH12
  4251
  4250
  4256
GH13
  15395
  18711
  3899
  18698
  12258
  18712
  18699
GH13+GH133
  3009
GH13+GT5
  16420
GH15
  9557
  1828
  12887
GH16
  1409
  14054
  11195
  15647
  12201
  2536
  3354
  11227
GH17
  13145
  16902
  194
GH18
  2583
  7742
  17263
  2736
  11129
  17284
  190
  17264
  17289
  595
  2584
  13120
  13194
  2499
  13018
  2737
  3953
  6853
  8907
  9562
GH20
  5487
  15244
GH23
  4913
GH26
  4857
  13016
  2534
  15645
  16682
  9358
  5777
  13829
  15330
GH27
  16198
  12649
  16195
  16193
  2260
  8850
  16196
GH27+CBM35
  2246
  17404
GH28
  16616
  16615
GH31
  2295
  6104
GH32
  18283
  11636
GH35
  11218
GH36
  13365
GH37
  3122
  10637
GH38
  610
GH43
  131
GH43+CBM32
  15652
GH45
  4001
GH47
  3593
  7667
  11873
  8170
  3592
  6245
  17233
  7666
  11872
  7665
  11918
  8169
  3591
  7545
GH63
  2068
GH65
  9826
GH71
  7374
  1162
  1151
  1150
  17159
GH72+CBM43
  8810
  8809
GH76
  11996
  11992
  12003
  11990
  11929
  11911
  11988
GH79
  3266
GH81
  10991
GH85
  14371
GH152
  14605
  8733
  410
  14302
  8735
  14606
GHnc
  15775
  1003
  13050
  1626
  5605
  8288
  114
GT1
  13887
  5115
  13868
  4897
  197
  4896
  1113
  8627
  13886
  8647
GT2
  14328
  18787
  10996
  12929
  98
  16212
  12930
  17218
  1408
  18788
  1404
  13497
  10886
  2636
  99
  17223
  1414
  2630
  12936
  7606
  5980
  18539
  100
  17958
GT3
  15671
  4964
GT4
  9980
  9979
  340
  10237
GT5
  3900
GT8
  11515
  11516
GT10
  4497
  4496
GT15
  4829
  4830
GT20
  7355
  7356
  4069
GT21
  1983
  1984
  16285
  11035
  6939
GT22
  3247
  3246
  11853
  11852
  7500
  11851
  11850
  2272
GT24
  5535
GT25
  1703
  1887
  1702
GT31
  2686
  2283
  16634
  2691
  15589
  2714
  18692
GT32
  7816
  15002
GT33
  8821
GT39
  13270
  13271
  10459
  16536
  12690
  9472
GT41
  11770
GT43
  11504
  5968
GT48
  1180
GT49
  14250
GT50
  1836
GT57
  9838
  15283
GT58
  65
  64
GT59
  9768
GT66
  11146
GT69
  1609
  6402
GT71
  9922
GT76
  7579
GT90
  18527
  4821
  1516
  3553
  2112
  12574
  1434
  14942
GT139
  7971
  11135
GTnc
  1021
  1423
  1424
  18282
PL1
  8153
  8149
  8157
  8150
  3245
  8152
PL14
  11255
PL35
  1879
CE4
  18008
  4387
  2605
  11565
  11808
  14562
  1608
  18139
  5315
  13481
  6062
  4629
  4386
  16304
  11566
  17744
  16393
CE5
  9336
  9792
  4180
  4179
  4137
  15805
  15806
  4127
CE8
  11725
  11726
  15327
  3820
  11685
CEnc
  17171
  4971
  8455
AA1
  4261
  11754
  4259
  11753
  4223
  1117
  5954
  12490
  3429
  10698
  1130
  4201
AA2
  4189
  2709
AA3
  13716
  13717
  9585
  18217
  3345
  10120
  13718
  9304
AA5
  7621
  16828
  7622
  7639
  4516
AA6
  5950
AA7
  3065
  10947
  10946
  10944
  10945
  10948
AA9
  9628
  17523
  1362
  1286
AA16
  2669
AAnc
  2675
  2676
CBM12
  10688
CBM21
  15852
CBM35
  8849
CBM48
  6063
  18697
CBM48+GH13
  15396
CBM50
  3854
CBM63
  4410
  16909
  3660
  13559
  3757
  3662
  3661
CBMnc
  11838